Organism: Oropetium thomaeum
Source: MapMan bin assignment (PLAZA 5.0)

Genes assigned to this bin (1):
- Ot_Chr2_g15830

MapMan bin: RNA processing > organelle machinery > pre-mRNA splicing > mitochondrial RNA splicing > group-II intron splicing > type-II splicing factor (nMAT3/4)
Identifier: 16.11.4.2.1.3
Parent bin: RNA processing > organelle machinery > pre-mRNA splicing > mitochondrial RNA splicing > group-II intron splicing
